MapMan bin: Solute transport > primary active transport > ABC superfamily > ABC1 family > subfamily ABCC transporter
Species: Malus domestica
Database: MapMan bin assignment (PLAZA 5.0)
Identifier: 24.1.3.1.2
Parent bin: Solute transport > primary active transport > ABC superfamily > ABC1 family

Genes assigned to this bin (26):
MD03G1188200, MD11G1313800, MD11G1203300, MD07G1283400, MD13G1109600, MD17G1175800, MD09G1225000, MD10G1175300, MD11G1203400, MD06G1099100, MD01G1213600, MD10G1255500, MD14G1118200, MD05G1275500, MD06G1099000, MD10G1255300, MD11G1203500, MD07G1084200, MD14G1118100, MD11G1313300, MD11G1203600, MD06G1098900, MD05G1187600, MD09G1195100, MD03G1286300,
MD16G1109500
